Phytohormone action > salicylic acid > biosynthesis
Miscanthus sinensis, MapMan bin assignment (PLAZA 5.0)

Identifier: 11.8.1
Parent bin: Phytohormone action > salicylic acid
Child terms with annotated genes: Phytohormone action > salicylic acid > biosynthesis > isochorismate synthase (2)

Phytohormone action > salicylic acid > biosynthesis > isochorismate synthase (2):
- Misin04G167700
- Misin03G148800
